Pathway: Valine, leucine and isoleucine degradation - Shewanella khirikhana
KEGG pathway skh00280
Organism: Shewanella khirikhana (Prokaryotes > Bacteria > other Gammaproteobacteria > Shewanella)
The steps and any description are KEGG's general ones. This genome's genes are matched to them by orthology.
Class: Metabolism > Amino acid metabolism

Leucine degradation, leucine => acetoacetate + acetyl-CoA (module M00036, complete in this genome)
Step 1: L-Leucine <=> 4-Methyl-2-oxopentanoate. L-Leucine + 2-Oxoglutarate <=> 4-Methyl-2-oxopentanoate + L-Glutamate (R01090, EC 2.6.1.42). Catalysed by branched-chain amino acid aminotransferase: ilvE (STH12_03233).
Step 2: 4-Methyl-2-oxopentanoate + Enzyme N6-(lipoyl)lysine => [Dihydrolipoyllysine-residue (2-methylpropanoyl)transferase] S-(3-methylbutanoyl)dihydrolipoyllysine. 4-Methyl-2-oxopentanoate + Thiamin diphosphate <=> 3-Methyl-1-hydroxybutyl-ThPP + CO2 (R07601, EC 1.2.4.4). Catalysed by 2-oxoisovalerate dehydrogenase E1 component subunit alpha: pdhA (STH12_01386); 2-oxoisovalerate dehydrogenase E1 component subunit beta: STH12_01387; 2-oxoisovalerate dehydrogenase E1 component: STH12_02671. Then: 3-Methyl-1-hydroxybutyl-ThPP + Enzyme N6-(lipoyl)lysine <=> [Dihydrolipoyllysine-residue (2-methylpropanoyl)transferase] S-(3-methylbutanoyl)dihydrolipoyllysine + Thiamin diphosphate (R07602, EC 1.2.4.4). Catalysed by 2-oxoisovalerate dehydrogenase E1 component subunit alpha: pdhA; 2-oxoisovalerate dehydrogenase E1 component subunit beta: STH12_01387; 2-oxoisovalerate dehydrogenase E1 component: STH12_02671.
Step 3: [Dihydrolipoyllysine-residue (2-methylpropanoyl)transferase] S-(3-methylbutanoyl)dihydrolipoyllysine => 3-Methylbutanoyl-CoA + Enzyme N6-(dihydrolipoyl)lysine. 3-Methylbutanoyl-CoA + Enzyme N6-(dihydrolipoyl)lysine <=> CoA + [Dihydrolipoyllysine-residue (2-methylpropanoyl)transferase] S-(3-methylbutanoyl)dihydrolipoyllysine (R04097, EC 2.3.1.168). Catalysed by 2-oxoisovalerate dehydrogenase E2 component (dihydrolipoyl transacylase): pdhC (STH12_01388).
Step 4: Enzyme N6-(dihydrolipoyl)lysine => Enzyme N6-(lipoyl)lysine. Enzyme N6-(dihydrolipoyl)lysine + NAD+ <=> Enzyme N6-(lipoyl)lysine + NADH + H+ (R07618, EC 1.8.1.4). Catalysed by dihydrolipoyl dehydrogenase: lpdA (STH12_04075).
Step 5: From the product of step 3: 3-Methylbutanoyl-CoA => 3-Methylcrotonyl-CoA. 3-Methylbutanoyl-CoA + FAD <=> 3-Methylcrotonyl-CoA + FADH2 (R04095, EC 1.3.8.4). Catalysed by isovaleryl-CoA dehydrogenase: mmgC_1 (STH12_00933).
Step 6: 3-Methylcrotonyl-CoA => 3-Methylglutaconyl-CoA. ATP + 3-Methylcrotonyl-CoA + HCO3- <=> ADP + Orthophosphate + 3-Methylglutaconyl-CoA (R04138, EC 6.4.1.4). Catalysed by 3-methylcrotonyl-CoA carboxylase alpha subunit: accA1 (STH12_00930); 3-methylcrotonyl-CoA carboxylase beta subunit: STH12_00932.
Step 7: 3-Methylglutaconyl-CoA <=> (S)-3-Hydroxy-3-methylglutaryl-CoA. (S)-3-Hydroxy-3-methylglutaryl-CoA <=> 3-Methylglutaconyl-CoA + H2O (R02085, EC 4.2.1.18). Catalysed by methylglutaconyl-CoA hydratase: STH12_00931.
Step 8: (S)-3-Hydroxy-3-methylglutaryl-CoA => Acetoacetate. (S)-3-Hydroxy-3-methylglutaryl-CoA <=> Acetyl-CoA + Acetoacetate (R01360, EC 4.1.3.4). Catalysed by hydroxymethylglutaryl-CoA lyase: yngG (STH12_00929).

Further reactions
- L-Leucine <=> 4-Methyl-2-oxopentanoate. L-Leucine + H2O + NAD+ <=> 4-Methyl-2-oxopentanoate + Ammonia + NADH + H+ (R01088, EC 1.4.1.9). Catalysed by leucine dehydrogenase: ldh (STH12_01790).
- 3-Methyl-2-oxobutanoic acid + Thiamin diphosphate => 2-Methyl-1-hydroxypropyl-ThPP. 3-Methyl-2-oxobutanoic acid + Thiamin diphosphate <=> 2-Methyl-1-hydroxypropyl-ThPP + CO2 (R07599, EC 1.2.4.4). Catalysed by 2-oxoisovalerate dehydrogenase E1 component subunit alpha: pdhA; 2-oxoisovalerate dehydrogenase E1 component subunit beta: STH12_01387; 2-oxoisovalerate dehydrogenase E1 component: STH12_02671.
- 2-Methyl-1-hydroxypropyl-ThPP + Enzyme N6-(lipoyl)lysine <=> [Dihydrolipoyllysine-residue (2-methylpropanoyl)transferase] S-(2-methylpropanoyl)dihydrolipoyllysine + Thiamin diphosphate (R07600, EC 1.2.4.4). Catalysed by 2-oxoisovalerate dehydrogenase E1 component subunit alpha: pdhA; 2-oxoisovalerate dehydrogenase E1 component subunit beta: STH12_01387; 2-oxoisovalerate dehydrogenase E1 component: STH12_02671.
- (S)-3-Methyl-2-oxopentanoic acid + Thiamin diphosphate => 2-Methyl-1-hydroxybutyl-ThPP. (S)-3-Methyl-2-oxopentanoic acid + Thiamin diphosphate <=> 2-Methyl-1-hydroxybutyl-ThPP + CO2 (R07603, EC 1.2.4.4). Catalysed by 2-oxoisovalerate dehydrogenase E1 component subunit alpha: pdhA; 2-oxoisovalerate dehydrogenase E1 component subunit beta: STH12_01387; 2-oxoisovalerate dehydrogenase E1 component: STH12_02671.
- Enzyme N6-(lipoyl)lysine + 2-Methyl-1-hydroxybutyl-ThPP => [Dihydrolipoyllysine-residue (2-methylpropanoyl)transferase] S-(2-methylbutanoyl)dihydrolipoyllysine + Thiamin diphosphate. 2-Methyl-1-hydroxybutyl-ThPP + Enzyme N6-(lipoyl)lysine <=> [Dihydrolipoyllysine-residue (2-methylpropanoyl)transferase] S-(2-methylbutanoyl)dihydrolipoyllysine + Thiamin diphosphate (R07604, EC 1.2.4.4). Catalysed by 2-oxoisovalerate dehydrogenase E1 component subunit alpha: pdhA; 2-oxoisovalerate dehydrogenase E1 component subunit beta: STH12_01387; 2-oxoisovalerate dehydrogenase E1 component: STH12_02671.
- [Dihydrolipoyllysine-residue (2-methylpropanoyl)transferase] S-(2-methylbutanoyl)dihydrolipoyllysine => (S)-2-Methylbutanoyl-CoA + Enzyme N6-(dihydrolipoyl)lysine. (S)-2-Methylbutanoyl-CoA + Enzyme N6-(dihydrolipoyl)lysine <=> CoA + [Dihydrolipoyllysine-residue (2-methylpropanoyl)transferase] S-(2-methylbutanoyl)dihydrolipoyllysine (R03174, EC 2.3.1.168). Catalysed by 2-oxoisovalerate dehydrogenase E2 component (dihydrolipoyl transacylase): pdhC.
- 2-Methylbut-2-enoyl-CoA => (2S,3S)-3-Hydroxy-2-methylbutanoyl-CoA. (2S,3S)-3-Hydroxy-2-methylbutanoyl-CoA <=> 2-Methylbut-2-enoyl-CoA + H2O (R04204, EC 4.2.1.17). Catalysed by 3-hydroxyacyl-CoA dehydrogenase / enoyl-CoA hydratase / 3-hydroxybutyryl-CoA epimerase: fadJ (STH12_01904); 3-hydroxyacyl-CoA dehydrogenase / enoyl-CoA hydratase / 3-hydroxybutyryl-CoA epimerase / enoyl-CoA isomerase: fadB (STH12_03684).
- (2S,3S)-3-Hydroxy-2-methylbutanoyl-CoA <=> 2-Methylacetoacetyl-CoA. (2S,3S)-3-Hydroxy-2-methylbutanoyl-CoA + NAD+ <=> 2-Methylacetoacetyl-CoA + NADH + H+ (R04203, EC 1.1.1.35). Catalysed by 3-hydroxyacyl-CoA dehydrogenase / enoyl-CoA hydratase / 3-hydroxybutyryl-CoA epimerase: fadJ; 3-hydroxyacyl-CoA dehydrogenase / enoyl-CoA hydratase / 3-hydroxybutyryl-CoA epimerase / enoyl-CoA isomerase: fadB.
- 2-Methylacetoacetyl-CoA => Propanoyl-CoA + Acetyl-CoA. Propanoyl-CoA + Acetyl-CoA <=> CoA + 2-Methylacetoacetyl-CoA (R00927, EC 2.3.1.16). Catalysed by acetyl-CoA acyltransferase: fadI (STH12_01905), fadA (STH12_03683).
- Acetyl-CoA <=> Acetoacetyl-CoA. 2 Acetyl-CoA <=> CoA + Acetoacetyl-CoA (R00238, EC 2.3.1.16, 2.3.1.9). Catalysed by acetyl-CoA C-acetyltransferase: thlA (STH12_00947); acetyl-CoA acyltransferase: fadI, fadA.
- [Dihydrolipoyllysine-residue (2-methylpropanoyl)transferase] S-(2-methylpropanoyl)dihydrolipoyllysine => 2-Methylpropanoyl-CoA + Enzyme N6-(dihydrolipoyl)lysine. 2-Methylpropanoyl-CoA + Enzyme N6-(dihydrolipoyl)lysine <=> CoA + [Dihydrolipoyllysine-residue (2-methylpropanoyl)transferase] S-(2-methylpropanoyl)dihydrolipoyllysine (R02662, EC 2.3.1.168). Catalysed by 2-oxoisovalerate dehydrogenase E2 component (dihydrolipoyl transacylase): pdhC.
- 2-Methylprop-2-enoyl-CoA => (S)-3-Hydroxyisobutyryl-CoA. 2-Methylprop-2-enoyl-CoA + H2O <=> (S)-3-Hydroxyisobutyryl-CoA (R04224, EC 4.2.1.17). Catalysed by 3-hydroxyacyl-CoA dehydrogenase / enoyl-CoA hydratase / 3-hydroxybutyryl-CoA epimerase: fadJ; 3-hydroxyacyl-CoA dehydrogenase / enoyl-CoA hydratase / 3-hydroxybutyryl-CoA epimerase / enoyl-CoA isomerase: fadB.
- (S)-3-Hydroxyisobutyrate <=> (S)-Methylmalonate semialdehyde. (S)-3-Hydroxyisobutyrate + NAD+ <=> (S)-Methylmalonate semialdehyde + NADH + H+ (R05066, EC 1.1.1.31). Catalysed by 3-hydroxyisobutyrate dehydrogenase: mmsB (STH12_00952).
- 3-Methylcrotonyl-CoA <=> 3-Hydroxyisovaleryl-CoA. 3-Hydroxyisovaleryl-CoA <=> 3-Methylcrotonyl-CoA + H2O (R04137, EC 4.2.1.17). Catalysed by 3-hydroxyacyl-CoA dehydrogenase / enoyl-CoA hydratase / 3-hydroxybutyryl-CoA epimerase: fadJ; 3-hydroxyacyl-CoA dehydrogenase / enoyl-CoA hydratase / 3-hydroxybutyryl-CoA epimerase / enoyl-CoA isomerase: fadB.
- Acetoacetate <=> Acetoacetyl-CoA. Succinyl-CoA + Acetoacetate <=> Succinate + Acetoacetyl-CoA (R00410, EC 2.8.3.5). Catalysed by 3-oxoacid CoA-transferase subunit A: scoA_1 (STH12_00928), scoA_2 (STH12_03049); 3-oxoacid CoA-transferase subunit B: scoB_1 (STH12_00927), scoB_2 (STH12_03048).
- L-Valine <=> 3-Methyl-2-oxobutanoic acid. L-Valine + 2-Oxoglutarate <=> 3-Methyl-2-oxobutanoic acid + L-Glutamate (R01214, EC 2.6.1.42). Catalysed by branched-chain amino acid aminotransferase: ilvE.
- L-Valine <=> 3-Methyl-2-oxobutanoic acid. L-Valine + H2O + NAD+ <=> 3-Methyl-2-oxobutanoic acid + Ammonia + NADH + H+ (R01434, EC 1.4.1.9). Catalysed by leucine dehydrogenase: ldh.
- 2-Methyl-3-oxopropanoate => Propanoyl-CoA. 2-Methyl-3-oxopropanoate + CoA + NAD+ <=> Propanoyl-CoA + CO2 + NADH + H+ (R00922, EC 1.2.1.27). Catalysed by malonate-semialdehyde dehydrogenase (acetylating) / methylmalonate-semialdehyde dehydrogenase: mmsA_1 (STH12_00948), mmsA_2 (STH12_02541).
- L-Isoleucine <=> (S)-3-Methyl-2-oxopentanoic acid. L-Isoleucine + 2-Oxoglutarate <=> (S)-3-Methyl-2-oxopentanoic acid + L-Glutamate (R02199, EC 2.6.1.42). Catalysed by branched-chain amino acid aminotransferase: ilvE.
- L-3-Aminoisobutanoate <=> (S)-Methylmalonate semialdehyde. L-Alanine + (S)-Methylmalonate semialdehyde <=> Pyruvate + L-3-Aminoisobutanoate (R04187, EC 2.6.1.18). Catalysed by beta-alanine--pyruvate transaminase: STH12_02540.
- L-3-Aminoisobutanoate <=> (S)-Methylmalonate semialdehyde. L-3-Aminoisobutanoate + 2-Oxoglutarate <=> (S)-Methylmalonate semialdehyde + L-Glutamate (R04188, EC 2.6.1.22). Catalysed by 4-aminobutyrate aminotransferase / (S)-3-amino-2-methylpropionate transaminase / 5-aminovalerate transaminase: davT (STH12_02527).

Compounds on the reference map, across all species
Acetyl-CoA; Thiamin diphosphate; Succinyl-CoA; Propanoyl-CoA; L-Leucine; 3-Methyl-2-oxobutanoic acid; Acetoacetate; L-Valine; 4-Methyl-2-oxopentanoate; Acetoacetyl-CoA; 2-Methyl-3-oxopropanoate; (S)-3-Hydroxy-3-methylglutaryl-CoA; L-Isoleucine; 2-Methylpropanoyl-CoA; (S)-3-Methyl-2-oxopentanoic acid; (S)-Methylmalonyl-CoA; (R)-3-Amino-2-methylpropanoate; (R)-Methylmalonyl-CoA; Methylmalonate; 3-Methylbutanoyl-CoA; 3-Methylcrotonyl-CoA; 3-Methylglutaconyl-CoA; L-3-Aminoisobutanoate; 2-Methylacetoacetyl-CoA; 2-Methylbut-2-enoyl-CoA; 2-Methylprop-2-enoyl-CoA; (2S,3S)-3-Hydroxy-2-methylbutanoyl-CoA; Branched chain fatty acid; 3-Hydroxyisovaleryl-CoA; (S)-3-Hydroxyisobutyryl-CoA; (S)-3-Hydroxyisobutyrate; (S)-Methylmalonate semialdehyde; Enzyme N6-(lipoyl)lysine; Enzyme N6-(dihydrolipoyl)lysine; 3-Methyl-1-hydroxybutyl-ThPP; [Dihydrolipoyllysine-residue (2-methylpropanoyl)transferase] S-(3-methylbutanoyl)dihydrolipoyllysine; 2-Methyl-1-hydroxypropyl-ThPP; [Dihydrolipoyllysine-residue (2-methylpropanoyl)transferase] S-(2-methylpropanoyl)dihydrolipoyllysine; 2-Methyl-1-hydroxybutyl-ThPP; [Dihydrolipoyllysine-residue (2-methylpropanoyl)transferase] S-(2-methylbutanoyl)dihydrolipoyllysine; (S)-2-Methylbutanoyl-CoA; 3-Hydroxyisovalerate

Modules complete in this genome
- Leucine degradation, leucine => acetoacetate + acetyl-CoA (M00036)

Related pathways
- Citrate cycle (TCA cycle); Pyrimidine metabolism; Valine, leucine and isoleucine biosynthesis; Propanoate metabolism; Terpenoid backbone biosynthesis
